Tetrahydrofolate interconversion in Nocardioides zhouii

Class: One-carbon metabolism. Proteins placed by automatic annotation (unreviewed entries).

Member: glycine hydroxymethyltransferase (EC 2.1.2.1). Genes: glyA (EUA94_11340, A0A4Q2SYR9)
  (6R)-5,10-methylene-5,6,7,8-tetrahydrofolate + glycine + H2O = (6S)-5,6,7,8-tetrahydrofolate + L-serine [RHEA:15481]
Member: methylenetetrahydrofolate reductase (NADH) (EC 1.5.1.54); methylenetetrahydrofolate reductase [NAD(P)H] (EC 1.5.1.20). Genes: metF (EUA94_18895, A0A4Q2SN51)
  (6S)-5-methyl-5,6,7,8-tetrahydrofolate + NAD(+) = (6R)-5,10-methylene-5,6,7,8-tetrahydrofolate + NADH + H(+) [RHEA:19821]
Member: formate--tetrahydrofolate ligase (EC 6.3.4.3). Genes: fhs (EUA94_02100, A0A4Q2TB77)
  (6S)-5,6,7,8-tetrahydrofolate + formate + ATP = (6R)-10-formyltetrahydrofolate + ADP + phosphate [RHEA:20221]
Member: methylenetetrahydrofolate dehydrogenase (NADP(+)) (EC 1.5.1.5); methenyltetrahydrofolate cyclohydrolase (EC 3.5.4.9). Genes: folD (EUA94_09375, A0A4V1RQ06)
  (6R)-5,10-methylene-5,6,7,8-tetrahydrofolate + NADP(+) = (6R)-5,10-methenyltetrahydrofolate + NADPH [RHEA:22812]
  (6R)-5,10-methenyltetrahydrofolate + H2O = (6R)-10-formyltetrahydrofolate + H(+) [RHEA:23700]
Member: methenyltetrahydrofolate cyclohydrolase (EC 3.5.4.9); methylenetetrahydrofolate dehydrogenase (NADP(+)) (EC 1.5.1.5). Genes: folD (EUA94_19460, A0A4Q2SMJ8)
  (6R)-5,10-methenyltetrahydrofolate + H2O = (6R)-10-formyltetrahydrofolate + H(+) [RHEA:23700]
  (6R)-5,10-methylene-5,6,7,8-tetrahydrofolate + NADP(+) = (6R)-5,10-methenyltetrahydrofolate + NADPH [RHEA:22812]
Other members. Genes: EUA94_02135 (A0A4Q2TAH8)
